Organism: Plasmodium ovale. Proteins placed by automatic annotation (unreviewed entries).

Sub-pathway: phosphatidylethanolamine from CDP-diacylglycerol
Step 2 of 2: phosphatidylserine decarboxylase (EC 4.1.1.65). Genes: PSD (POCGH01_07035300, A0A1D3U7Z9)
  a 1,2-diacyl-sn-glycero-3-phospho-L-serine + H(+) = a 1,2-diacyl-sn-glycero-3-phosphoethanolamine + CO2 [RHEA:20828]

Not placed at a step:
Other members. Genes: ECT (POCGH01_12015500, A0A1D3TJZ6)

Pathway: phosphatidylethanolamine biosynthesis (phospholipid metabolism) in Plasmodium ovale.
